Organism: Eutrema salsugineum
Source: PlantRegMap
Method: promoter scan with the factor's binding motif, no further support

Genes with the motif in their promoter (311):
Thhalv10012406m.g, Thhalv10013242m.g, Thhalv10003330m.g, Thhalv10000702m.g, Thhalv10000220m.g, Thhalv10009337m.g, Thhalv10000198m.g, Thhalv10005348m.g, Thhalv10023954m.g, Thhalv10008848m.g, Thhalv10001658m.g, Thhalv10023055m.g, Thhalv10017423m.g, Thhalv10000574m.g, Thhalv10008406m.g, Thhalv10018556m.g, Thhalv10017257m.g, Thhalv10013853m.g, Thhalv10024945m.g, Thhalv10029216m.g, Thhalv10020817m.g, Thhalv10022340m.g, Thhalv10010979m.g, Thhalv10021408m.g, Thhalv10014066m.g,
Thhalv10008239m.g, Thhalv10016729m.g, Thhalv10026192m.g, Thhalv10023830m.g, Thhalv10029267m.g, Thhalv10012615m.g, Thhalv10026840m.g, Thhalv10022332m.g, Thhalv10009468m.g, Thhalv10009818m.g, Thhalv10011279m.g, Thhalv10024753m.g, Thhalv10011127m.g, Thhalv10010608m.g, Thhalv10029518m.g, Thhalv10003130m.g, Thhalv10025079m.g, Thhalv10003012m.g, Thhalv10005264m.g, Thhalv10021050m.g, Thhalv10015733m.g, Thhalv10022666m.g, Thhalv10025096m.g, Thhalv10023054m.g, Thhalv10001173m.g,
Thhalv10010540m.g, Thhalv10004005m.g, Thhalv10017545m.g, Thhalv10026917m.g, Thhalv10023914m.g, Thhalv10029172m.g, Thhalv10005994m.g, Thhalv10016002m.g, Thhalv10016945m.g, Thhalv10024362m.g, Thhalv10016366m.g, Thhalv10013383m.g, Thhalv10023199m.g, Thhalv10017215m.g, Thhalv10015128m.g, Thhalv10007387m.g, Thhalv10015613m.g, Thhalv10016095m.g, Thhalv10017711m.g, Thhalv10022343m.g, Thhalv10024171m.g, Thhalv10006059m.g, Thhalv10024348m.g, Thhalv10020723m.g, Thhalv10020536m.g,
Thhalv10028644m.g, Thhalv10009621m.g, Thhalv10004534m.g, Thhalv10006060m.g, Thhalv10013044m.g, Thhalv10016373m.g, Thhalv10016144m.g, Thhalv10019372m.g, Thhalv10020689m.g, Thhalv10006212m.g, Thhalv10011206m.g, Thhalv10027357m.g, Thhalv10010381m.g, Thhalv10020077m.g, Thhalv10000652m.g, Thhalv10025386m.g, Thhalv10027640m.g, Thhalv10029107m.g, Thhalv10012038m.g, Thhalv10002571m.g, Thhalv10017704m.g, Thhalv10019829m.g, Thhalv10016805m.g, Thhalv10023394m.g, Thhalv10027248m.g,
Thhalv10028044m.g, Thhalv10026422m.g, Thhalv10013789m.g, Thhalv10017183m.g, Thhalv10019971m.g, Thhalv10017128m.g, Thhalv10023840m.g, Thhalv10021621m.g, Thhalv10023924m.g, Thhalv10001118m.g, Thhalv10001133m.g, Thhalv10023251m.g, Thhalv10029281m.g, Thhalv10008907m.g, Thhalv10010315m.g, Thhalv10016000m.g, Thhalv10016527m.g, Thhalv10029437m.g, Thhalv10003675m.g, Thhalv10017616m.g, Thhalv10003316m.g, Thhalv10012078m.g, Thhalv10024740m.g, Thhalv10002030m.g, Thhalv10027300m.g,
Thhalv10010025m.g, Thhalv10012391m.g, Thhalv10021705m.g, Thhalv10012891m.g, Thhalv10010620m.g, Thhalv10006319m.g, Thhalv10021630m.g, Thhalv10017787m.g, Thhalv10004873m.g, Thhalv10017778m.g, Thhalv10019589m.g, Thhalv10026839m.g, Thhalv10017416m.g, Thhalv10009704m.g, Thhalv10000024m.g, Thhalv10007300m.g, Thhalv10028286m.g, Thhalv10029520m.g, Thhalv10012442m.g, Thhalv10029264m.g, Thhalv10017959m.g, Thhalv10020227m.g, Thhalv10014098m.g, Thhalv10013193m.g, Thhalv10013622m.g,
Thhalv10001232m.g, Thhalv10018787m.g, Thhalv10010089m.g, Thhalv10026596m.g, Thhalv10017591m.g, Thhalv10022346m.g, Thhalv10022297m.g, Thhalv10028926m.g, Thhalv10004343m.g, Thhalv10023543m.g, Thhalv10014503m.g, Thhalv10024040m.g, Thhalv10011893m.g, Thhalv10023812m.g, Thhalv10013699m.g, Thhalv10029317m.g, Thhalv10000746m.g, Thhalv10024869m.g, Thhalv10023635m.g, Thhalv10004683m.g, Thhalv10008625m.g, Thhalv10007756m.g, Thhalv10007198m.g, Thhalv10020707m.g, Thhalv10019994m.g,
Thhalv10002832m.g, Thhalv10024954m.g, Thhalv10016491m.g, Thhalv10014564m.g, Thhalv10010619m.g, Thhalv10009786m.g, Thhalv10015983m.g, Thhalv10026848m.g, Thhalv10005903m.g, Thhalv10009631m.g, Thhalv10006517m.g, Thhalv10024623m.g, Thhalv10007499m.g, Thhalv10006402m.g, Thhalv10015699m.g, Thhalv10008738m.g, Thhalv10017764m.g, Thhalv10016961m.g, Thhalv10026813m.g, Thhalv10019390m.g, Thhalv10004059m.g, Thhalv10019470m.g, Thhalv10003726m.g, Thhalv10024444m.g, Thhalv10028927m.g,
Thhalv10000007m.g, Thhalv10018115m.g, Thhalv10007902m.g, Thhalv10013775m.g, Thhalv10006210m.g, Thhalv10026768m.g, Thhalv10029383m.g, Thhalv10015249m.g, Thhalv10016480m.g, Thhalv10027115m.g, Thhalv10008520m.g, Thhalv10017165m.g, Thhalv10024673m.g, Thhalv10010236m.g, Thhalv10001738m.g, Thhalv10012213m.g, Thhalv10001190m.g, Thhalv10015460m.g, Thhalv10013213m.g, Thhalv10000433m.g, Thhalv10027406m.g, Thhalv10029154m.g, Thhalv10008112m.g, Thhalv10013804m.g, Thhalv10016968m.g,
Thhalv10015838m.g, Thhalv10023791m.g, Thhalv10020820m.g, Thhalv10004828m.g, Thhalv10017606m.g, Thhalv10027423m.g, Thhalv10020290m.g, Thhalv10015996m.g, Thhalv10011544m.g, Thhalv10022969m.g, Thhalv10005956m.g, Thhalv10015436m.g, Thhalv10010535m.g, Thhalv10016222m.g, Thhalv10018004m.g, Thhalv10021596m.g, Thhalv10027533m.g, Thhalv10012466m.g, Thhalv10020859m.g, Thhalv10029064m.g, Thhalv10025973m.g, Thhalv10012972m.g, Thhalv10022763m.g, Thhalv10014796m.g, Thhalv10016359m.g,
Thhalv10028645m.g, Thhalv10023584m.g, Thhalv10008096m.g, Thhalv10022852m.g, Thhalv10013211m.g, Thhalv10027084m.g, Thhalv10016688m.g, Thhalv10001213m.g, Thhalv10008316m.g, Thhalv10000408m.g, Thhalv10029190m.g, Thhalv10014539m.g, Thhalv10012277m.g, Thhalv10008580m.g, Thhalv10027293m.g, Thhalv10008763m.g, Thhalv10015257m.g, Thhalv10001337m.g, Thhalv10013999m.g, Thhalv10010866m.g, Thhalv10013849m.g, Thhalv10009401m.g, Thhalv10018689m.g, Thhalv10024898m.g, Thhalv10017427m.g,
Thhalv10017912m.g, Thhalv10015594m.g, Thhalv10025758m.g, Thhalv10026916m.g, Thhalv10009608m.g, Thhalv10027970m.g, Thhalv10019120m.g, Thhalv10026789m.g, Thhalv10028212m.g, Thhalv10006629m.g, Thhalv10016266m.g, Thhalv10005326m.g, Thhalv10012360m.g, Thhalv10024901m.g, Thhalv10011801m.g, Thhalv10013797m.g, Thhalv10012886m.g, Thhalv10029385m.g, Thhalv10004890m.g, Thhalv10019501m.g, Thhalv10022164m.g, Thhalv10023202m.g, Thhalv10023556m.g, Thhalv10029004m.g, Thhalv10014558m.g,
Thhalv10017708m.g, Thhalv10002844m.g, Thhalv10017955m.g, Thhalv10025420m.g, Thhalv10024543m.g, Thhalv10013844m.g, Thhalv10010213m.g, Thhalv10022163m.g, Thhalv10000707m.g, Thhalv10010798m.g, Thhalv10008749m.g

Regulon: Thhalv10013890m.g targets
